EMBL GEMs Novosphingobium nitrogenifigens DSM 19370: Tyrosine, Tryptophan, and Phenylalanine Metabolism
Organism: Novosphingobium nitrogenifigens DSM 19370
20 reactions and 24 genes.
The model file names no subsystems; reactions are grouped by the subsystem or pathway that their identifiers have in BiGG, VMH, KEGG or MetaCyc, so a group may be only a fragment of its pathway.

- D-Erythrose 4-phosphate + H2O + Phosphoenolpyruvate => 2-Dehydro-3-deoxy-D-arabino-heptonate 7-phosphate + Phosphate in the cytosol. 3-deoxy-D-arabino-heptulosonate 7-phosphate synthetase (EC 2.5.1.54), encoded by WP_008070246.1.
- 2-Dehydro-3-deoxy-D-arabino-heptonate 7-phosphate => 3-Dehydroquinate + Phosphate in the cytosol. 3-dehydroquinate synthase (EC 4.2.3.4), encoded by WP_008066574.1 or WP_026166818.1.
- 3-Dehydroquinate => 3-Dehydroshikimate + H2O in the cytosol. 3-dehydroquinate dehydratase, irreversible (EC 4.2.1.10), encoded by WP_008066084.1 or WP_008066206.1.
- 3-Dehydroshikimate + H+ + NADPH <=> NADP+ + Shikimate in the cytosol. Shikimate dehydrogenase (EC 1.1.1.282), encoded by WP_008069234.1 or WP_026166830.1.
- ATP + Shikimate => ADP + H+ + Shikimate 5-phosphate in the cytosol. Shikimate kinase (EC 2.7.1.71), encoded by WP_008066574.1.
- Phosphoenolpyruvate + Shikimate 5-phosphate <=> 5-O-(1-Carboxyvinyl)-3-phosphoshikimate + Phosphate in the cytosol. 3-phosphoshikimate 1-carboxyvinyltransferase (EC 2.5.1.19), encoded by WP_008071416.1.
- 5-O-(1-Carboxyvinyl)-3-phosphoshikimate => Chorismate + Phosphate in the cytosol. Chorismate synthase (EC 4.2.3.5), encoded by WP_008069009.1.
- Chorismate + L-Glutamine => Anthranilate + L-Glutamate + H+ + Pyruvate in the cytosol. Anthranilate synthase (EC 4.1.3.27), encoded by WP_008066300.1 or (WP_008066300.1 and WP_008066301.1).
- Anthranilate + 5-Phospho-alpha-D-ribose 1-diphosphate => Diphosphate + N-(5-Phospho-D-ribosyl)anthranilate in the cytosol. Anthranilate phosphoribosyltransferase (EC 2.4.2.18), encoded by WP_008066299.1 or WP_008066300.1.
- N-(5-Phospho-D-ribosyl)anthranilate => 1-(2-Carboxyphenylamino)-1-deoxy-D-ribulose 5-phosphate in the cytosol. Phosphoribosylanthranilate isomerase (irreversible) (EC 5.3.1.24), encoded by WP_008065446.1.
- 1-(2-Carboxyphenylamino)-1-deoxy-D-ribulose 5-phosphate + H+ => C'-(3-Indolyl)-glycerol 3-phosphate + CO2 + H2O in the cytosol. Indole-3-glycerol-phosphate synthase (EC 4.1.1.48), encoded by WP_008066296.1.
- C'-(3-Indolyl)-glycerol 3-phosphate + L-Serine => Glyceraldehyde 3-phosphate + H2O + L-Tryptophan in the cytosol. Tryptophan synthase (indoleglycerol phosphate) (EC 4.2.1.20), encoded by WP_008065438.1 and WP_008065439.1.
- C'-(3-Indolyl)-glycerol 3-phosphate => Glyceraldehyde 3-phosphate + Indole in the cytosol. Tryptophan synthase (indoleglycerol phosphate) (EC 4.2.1.20), encoded by WP_008065438.1.
- Indole + L-Serine => H2O + L-Tryptophan in the cytosol. Tryptophan synthase (indole) (EC 4.2.1.20), encoded by WP_008065439.1.
- 2-Oxoglutarate + L-Phenylalanine <=> L-Glutamate + Phenylpyruvate in the cytosol. Phenylalanine transaminase (EC 2.6.1.9), encoded by WP_008069767.1 or WP_008070540.1 or WP_008071528.1 or WP_018075801.1 or WP_085995947.1.
- 2-Oxoglutarate + L-Tyrosine <=> 3-(4-Hydroxyphenyl)pyruvate + L-Glutamate in the cytosol. Tyrosine transaminase (EC 2.6.1.1, 2.6.1.5, 2.6.1.57), encoded by WP_008069767.1 or WP_008070540.1 or WP_008071528.1 or WP_018075801.1 or WP_085995947.1.
- CoA + Phenylpyruvate + Ferredoxin (oxidized form 4:2) <=> CO2 + H+ + Phenylacetyl-CoA + Ferredoxin (reduced form 4:2) in the cytosol. Indolepyruvate ferredoxin oxidoreductase (phenylpyvurate), no gene assigned.
- Chorismate => Prephenate in the cytosol. Chorismate mutase (EC 5.4.99.5), encoded by WP_008068120.1.
- NAD+ + Prephenate => 3-(4-Hydroxyphenyl)pyruvate + CO2 + NADH in the cytosol. Prephenate dehydrogenase (EC 1.3.1.12), encoded by WP_008068120.1 or WP_008069769.1 or WP_008071416.1.
- H+ + Prephenate => CO2 + H2O + Phenylpyruvate in the cytosol. Prephenate dehydratase (EC 4.2.1.91), encoded by WP_008069533.1.

Genes: WP_008066299.1, WP_008066300.1, WP_008066301.1, WP_008068120.1, WP_008069009.1, WP_008070246.1, WP_008066574.1, WP_026166818.1, WP_008066084.1, WP_008066206.1, WP_008066296.1, WP_008069767.1, WP_008070540.1, WP_008071528.1, WP_018075801.1, WP_085995947.1, WP_008069769.1, WP_008071416.1, WP_008069533.1, WP_008065446.1, WP_008069234.1, WP_026166830.1, WP_008065438.1, WP_008065439.1